676728430 targets
Sisymbrium irio, PlantRegMap

Method: promoter motif matches that lie in conserved elements or pass the FunTFBS conservation filter

Targets with a functional binding site (FunTFBS) (10):
676759194, 676762692, 676752074, 676761472, 676762462, 676735466, 676734806, 676762694, 676752072, 676722016

Targets with a motif in a conserved element (106):
676708810, 676711204, 676713558, 676715086, 676715214, 676716222, 676717688, 676717862, 676718120, 676719174, 676719504, 676720234, 676721136, 676721142, 676721936, 676722200, 676723212, 676724754, 676725850, 676726580, 676729414, 676729594, 676729726, 676730720, 676730956,
676731302, 676731764, 676734944, 676735034, 676735602, 676737810, 676738862, 676738908, 676740018, 676741458, 676742526, 676742528, 676743046, 676745240, 676745872, 676746534, 676746974, 676748348, 676748960, 676749606, 676749648, 676751448, 676751564, 676751808, 676753034,
676753630, 676754262, 676755410, 676755614, 676755956, 676758886, 676758888, 676759002, 676759490, 676759838, 676760850, 676761378, 676761446, 676762358, 676762612, 676762614, 676764470, 676764640, 676764700, 676765026, 676765452, 676766142, 676766318, 676766812, 676767298,
676767934, 676768172, 676769550, 676772030, 676772298, 676773344, 676773756, 676773960, 676775790, 676779852, 676780190, 676780362, 676781412, 676781456, 676782286, 676783174, 676784692, 676784696, 676784778, 676785740, 676786044, 676786138, 676786774, 676789080, 676789082,
676789588, 676789634, 676789876, 676790592, 676793808, 676794676
